Organism: Enterobacter cloacae sub cloacae ATCC 13047, genome GCF_000025565.1 (Gammaproteobacteria); 46 of 67 orthologous groups of one pathway present.

- DusA, tRNA-dihydrouridine synthase (COG0042; EC 1.3.1.91): ECL_RS01495 (WP_013095060.1, 331 aa), ECL_RS17080 (WP_013097946.1, 310 aa), ECL_RS23160 (WP_013098996.1, 321 aa)
- MiaA, tRNA A37 N6-isopentenylltransferase MiaA (COG0324; EC 2.5.1.75): ECL_RS02730 (WP_013095286.1, 316 aa)
- MiaB, tRNA A37 methylthiotransferase MiaB (COG0621; EC 2.8.4.3): ECL_RS14145 (WP_013097432.1, 441 aa), ECL_RS14990 (WP_013097574.1, 474 aa)
- MiaE, tRNA isopentenyl-2-thiomethyl-A37 hydroxylase MiaE (COG4445): ECL_RS03275 (WP_013095379.1, 252 aa)
- TsaB, tRNA A37 threonylcarbamoyladenosine modification protein TsaB (COG1214): ECL_RS07350 (WP_013096140.1, 231 aa)
- TsaC, tRNA A37 threonylcarbamoyladenosine synthetase subunit TsaC/SUA5/YrdC (COG0009; EC 2.7.7.87): ECL_RS08545 (WP_013096362.1, 206 aa), ECL_RS19815 (WP_013098378.1, 201 aa), ECL_RS19830 (WP_013098381.1, 259 aa), ECL_RS19835 (WP_013098382.1, 197 aa), ECL_RS23265 (WP_038420961.1, 190 aa)
- TsaD, tRNA A37 threonylcarbamoyltransferase TsaD (COG0533; EC 2.3.1.234): ECL_RS21920 (WP_013098775.1, 337 aa)
- TsaE, tRNA A37 threonylcarbamoyladenosine biosynthesis protein TsaE (COG0802): ECL_RS02715 (WP_013095283.1, 153 aa)
- TcdA, tRNA A37 threonylcarbamoyladenosine dehydratase (COG1179): ECL_RS20640 (WP_013098539.1, 268 aa)
- TrmB, tRNA G46 N7-methylase TrmB (COG0220; EC 2.1.1.33): ECL_RS21385 (WP_013098672.1, 239 aa)
- TrmD, tRNA G37 N-methylase TrmD (COG0336; EC 2.1.1.228): ECL_RS19650 (WP_008502493.1, 255 aa)
- MnmA, tRNA U34 2-thiouridine synthase MnmA/TrmU, contains the PP-loop ATPase domain (COG0482; EC 2.8.1.13): ECL_RS12270 (WP_013097080.1, 370 aa)
- MnmC, tRNA U34 5-methylaminomethyl-2-thiouridine-forming methyltransferase MnmC (COG4121; EC 2.1.1.61): ECL_RS18230 (WP_013098146.1, 665 aa)
- MnmE, tRNA U34 5-carboxymethylaminomethyl modifying GTPase MnmE/TrmE (COG0486): ECL_RS25755 (WP_013099418.1, 454 aa)
- MnmG, tRNA U34 5-carboxymethylaminomethyl modifying enzyme MnmG/GidA (COG0445): ECL_RS25640 (WP_008500196.1, 629 aa)
- PcnB, tRNA nucleotidyltransferase/poly(A) polymerase (COG0617; EC 2.7.7.72): ECL_RS04575 (WP_072193776.1, 465 aa), ECL_RS21850 (WP_013098762.1, 413 aa)
- QueA, S-adenosylmethionine:tRNA-ribosyltransferase-isomerase (queuine synthetase) (COG0809; EC 2.4.99.17): ECL_RS05655 (WP_013095831.1, 356 aa)
- QueC, 7-cyano-7-deazaguanine synthase (queuosine biosynthesis) (COG0603; EC 6.3.4.20): ECL_RS05860 (WP_013095864.1, 231 aa)
- QueD, 6-pyruvoyl-tetrahydropterin synthase (COG0720; EC 4.1.2.50): ECL_RS20485 (WP_010434567.1, 120 aa)
- QueE, 7-carboxy-7-deazaguanine synthase NrdG/QueE (COG0602; EC:4.3.99.3): ECL_RS03150 (WP_013095356.1, 154 aa), ECL_RS20490 (WP_013098510.1, 223 aa)
- QueFC, NADPH-dependent 7-cyano-7-deazaguanine reductase QueF, C-terminal domain (COG0780; EC 1.7.1.13): ECL_RS20585 (WP_013098529.1, 280 aa)
- QueG, Epoxyqueuosine reductase QueG (queuosine biosynthesis) (COG1600; EC 1.17.99.6): ECL_RS02705 (WP_013095281.1, 379 aa)
- Gcd14, tRNA A58 N-methylase Trm61 (COG2519; EC 2.1.1.220): ECL_RS05310 (WP_013095760.1, 248 aa)
- SelU, tRNA 2-selenouridine synthase SelU, contains rhodanese domain (COG2603; EC 2.5.1.-): ECL_RS06170 (WP_013095917.1, 356 aa)
- SpoU, tRNA G18 (ribose-2'-O)-methylase SpoU (COG0566; EC 2.1.1.34): ECL_RS02775 (WP_013095294.1, 244 aa), ECL_RS19510 (WP_013098329.1, 361 aa), ECL_RS27535 (WP_020686483.1, 229 aa)
- TadA, tRNA(Arg) A34 adenosine deaminase TadA (COG0590; EC 3.5.4.33): ECL_RS19395 (WP_038420406.1, 179 aa)
- RluF, tRNA(Tyr)-35 pseudouridylate synthase RluF (COG1187): ECL_RS01345 (WP_013095030.1, 289 aa), ECL_RS08550 (WP_013096363.1, 291 aa), ECL_RS12260 (WP_013097078.1, 217 aa), ECL_RS17320 (WP_013097990.1, 235 aa)
- Tgt, Queuine/archaeosine tRNA-ribosyltransferase (COG0343; EC 2.4.2.29): ECL_RS05660 (WP_013095832.1, 375 aa)
- TilS, tRNA(Ile)-lysidine synthase TilS/MesJ or tRNA-C32 2-thiocytidine synthase TtcA (COG0037; EC 6.3.4.19;EC 2.8.1.-): ECL_RS04790 (WP_044158883.1, 428 aa), ECL_RS09020 (WP_013096454.1, 311 aa)
- TmcA, tRNA(Met) C34 N-acetyltransferase TmcA (COG1444; EC 2.3.1.193): ECL_RS18760 (WP_013098224.1, 657 aa)
- Trm4, tRNA-C34 or C48 C5-methylase Trm4/Trm9 (COG0144; EC:2.1.1.229;EC 2.1.1.-): ECL_RS07200 (WP_013096114.1, 480 aa), ECL_RS23295 (WP_044159249.1, 428 aa)
- Trm7, tRNA-C32/G34 (ribose-2'-O)-methylase Trm7 (COG0293; EC 2.1.1.205): ECL_RS22740 (WP_003861812.1, 208 aa)
- TrmA, tRNA/tmRNA/rRNA uracil-C5-methylase, TrmA/RlmC/RlmD family (COG2265; EC 2.1.1.35;EC 2.1.1.189;EC 2.1.1.190): ECL_RS13820 (WP_013097367.1, 379 aa), ECL_RS20535 (WP_013098519.1, 432 aa), ECL_RS25055 (WP_013099295.1, 366 aa)
- TrmJ, tRNA-C32,U32 (ribose-2'-O)-methylase TrmJ or a related methyltransferase (COG0565; EC 2.1.1.200): ECL_RS03930 (WP_013095507.1, 228 aa), ECL_RS19320 (WP_013098295.1, 241 aa)
- Dcm, tRNA-C38 C5-methylase DNMT2/TRDMT1 (COG0270; EC 2.1.1.204): ECL_RS16020 (WP_013097749.1, 471 aa)
- CmoB, tRNA-U34 carboxymethyltransferase CmoB (COG0500; EC 2.5.1.-): ECL_RS00485 (WP_013094869.1, 332 aa)
- CmoM, tRNA-U34 5-carboxymethoxyuridine methylase CmoM (COG2227; EC:2.1.1.-): ECL_RS06705 (WP_013096017.1, 245 aa), ECL_RS09995 (WP_013096650.1, 197 aa), ECL_RS17435 (WP_013098010.1, 242 aa)
- TapT, tRNA-U47 aminocarboxypropyltransferase TapT (COG1187; EC:2.5.1.25): ECL_RS01345 (WP_013095030.1, 289 aa), ECL_RS08550 (WP_013096363.1, 291 aa), ECL_RS12260 (WP_013097078.1, 217 aa), ECL_RS17320 (WP_013097990.1, 235 aa)
- TrmL, tRNA(Leu) C34 or U34 (ribose-2'-O)-methylase TrmL, contains SPOUT domain (COG0219; EC 2.1.1.207): ECL_RS00770 (WP_013094923.1, 157 aa)
- TrmN6, tRNA1(Val) A37 N6-methylase TrmN6 (COG4123; EC 2.1.1.223): ECL_RS19490 (WP_013098325.1, 245 aa)
- TrmO, tRNA (Thr-GGU) A37 N6-methylase (COG1720; EC 2.1.1.-): ECL_RS04825 (WP_013095676.1, 235 aa)
- TrmR, tRNA 5-hydroxyU34 O-methylase TrmR/YrrM (COG4122; EC 2.1.1.-): ECL_RS10275 (WP_013096704.1, 219 aa)
- Trm14, tRNA-G6 N2-methylase Trm14 (COG0116; EC 2.1.1.256): ECL_RS13245 (WP_013097266.1, 702 aa)
- TruA, tRNA-U38,U39,U40 pseudouridine synthase TruA (COG0101; EC 5.4.99.12): ECL_RS18200 (WP_013098140.1, 270 aa)
- TruB, tRNA-U55 pseudouridine synthase TruB (COG0130; EC 5.4.99.25): ECL_RS22680 (WP_013098915.1, 316 aa)
- TruD, tRNA(Glu) U13 pseudouridine synthase TruD (COG0585; EC 5.4.99.27): ECL_RS20420 (WP_013098498.1, 349 aa)
Not found in this genome: Bud32 (COG3642), Pcc1 (COG2892), Trm11 (COG1041), CCA1 (COG1746), Cgi121 (COG1617), Pus10 (COG1258), SEN2 (COG1676), Tan1 (COG1818), Thg1 (COG4021), TiaS (COG1571), TmcAL (COG1323), Trl1 (COG5324), Trm5 (COG2520), TrmFO (COG1206), TrmK (COG2384), TrmY (COG1901), Trm1 (COG1867), Trm10 (COG2419), Tyw1 (COG0731), Tyw3 (COG1590),  (COG2117)

Pathway or system: tRNA modification.
